Organism: Geodermatophilus aquaeductus. Proteins placed by automatic annotation (unreviewed entries).

Sub-pathway: L-homoserine from L-aspartate
Step 1 of 3: aspartate kinase (EC 2.7.2.4). Genes: SAMN06273567_11425 (A0A521FR88)
  L-aspartate + ATP = 4-phospho-L-aspartate + ADP [RHEA:23776]
Step 2 of 3: aspartate-semialdehyde dehydrogenase (EC 1.2.1.11). Genes: asd (SAMN06273567_11426, A0A521FRA4)
  L-aspartate 4-semialdehyde + phosphate + NADP(+) = 4-phospho-L-aspartate + NADPH + H(+) [RHEA:24284]
Step 3 of 3: homoserine dehydrogenase (EC 1.1.1.3). Genes: SAMN06273567_105216 (A0A521EKR0)
  L-homoserine + NAD(+) = L-aspartate 4-semialdehyde + NADH + H(+) [RHEA:15757]
  L-homoserine + NADP(+) = L-aspartate 4-semialdehyde + NADPH + H(+) [RHEA:15761]

Sub-pathway: L-methionine from L-homocysteine (MetH route)
Step 1 of 1: methionine synthase (EC 2.1.1.13). Genes: SAMN06273567_10467 (A0A521E0C1)
  (6S)-5-methyl-5,6,7,8-tetrahydrofolate + L-homocysteine = (6S)-5,6,7,8-tetrahydrofolate + L-methionine [RHEA:11172]

Sub-pathway: O-acetyl-L-homoserine from L-homoserine
Step 1 of 1: homoserine O-acetyltransferase (EC 2.3.1.31). Genes: metXA (SAMN06273567_101590, A0A521B627)
  L-homoserine + acetyl-CoA = O-acetyl-L-homoserine + CoA [RHEA:13701]

Pathway: L-methionine biosynthesis via de novo pathway (amino-acid biosynthesis) in Geodermatophilus aquaeductus.
